T cell receptor signaling pathway - Oryctolagus cuniculus (rabbit)
KEGG pathway ocu04660
Organism: Oryctolagus cuniculus (rabbit) (Eukaryotes > Animals > Mammals > Lagomorpha)
Projected from a reference pathway through KEGG orthologs, so not all of it need apply to this organism.
Class: Organismal Systems > Immune system

Activation of T lymphocytes is a key event for an efficient response of the immune system. It requires the involvement of the T-cell receptor (TCR) as well as costimulatory molecules such as CD28. Engagement of these receptors through the interaction with a foreign antigen associated with major histocompatibility complex molecules and CD28 counter-receptors B7.1/B7.2, respectively, results in a series of signaling cascades. These cascades comprise an array of protein-tyrosine kinases, phosphatases, GTP-binding proteins and adaptor proteins that regulate generic and specialised functions, leading to T-cell proliferation, cytokine production and differentiation into effector cells.

Interactions and regulation (reference wiring, genes placed by orthology):
Key: -> activation, -| inhibition, => induced expression, =| repressed expression, --- binding, -+- dissociation, ..> indirect effect, -/- lost interaction, ... state change.
PTPRC -> LCK; FYN (dephosphorylation)
FYN -> LCK; ZAP70 (phosphorylation)
LCK -> ZAP70 (phosphorylation)
ZAP70 --- CD247; DLG1
ZAP70 -> MAPK14 group (MAPK14, MAPK13, MAPK12, MAPK11); LAT; LCP2 (phosphorylation)
CD247 --- FYN (phosphorylation)
DLG1 --- MAPK14 group
MAPK14 group -> NFATC2/NFATC1/NFATC3 (indirect effect)
NFATC2/NFATC1/NFATC3 => IL2; IL4; IL5; IL10; IFNG; CSF2; TNF; CDK4
LAT --- GRAP2
GRAP2 --- LCP2
CD4/CD8A/CD8B --- LCK
CD3E/100339529 [CD3E] --- FYN (phosphorylation)
CBLB -| LCK; FYN (ubiquitination)
CBLB -| ZAP70 (ubiquitination)
NCK1/NCK2 --- LCP2
NCK1/NCK2 -> PAK1 group (PAK1, PAK2, PAK3, PAK4, PAK5, PAK6) (phosphorylation)
GRB2 --- LAT
GRB2 -> SOS2/SOS1
SOS2/SOS1 -> RASGRP1
RASGRP1 -> HRAS group (HRAS, KRAS, NRAS, 127489236 [KRAS])
HRAS group ..> FOS/JUN
HRAS group -> RAF1
RAF1 -> MAP2K1/127489461 [MAP2K1] (phosphorylation)
MAP2K1/127489461 [MAP2K1] -> MAPK1/MAPK3 (phosphorylation)
MAPK1/MAPK3 -> FOS/JUN (phosphorylation)
FOS/JUN => IL2; IL4; IL5; IL10; IFNG; CSF2; TNF; CDK4
ITK/TEC --- LCP2
ITK/TEC -> VAV3; PLCG1 (phosphorylation)
VAV3 --- LCP2
VAV3 -> CDC42 group (CDC42, RHOA, 100344482 [CDC42], 100343368 [RHOA], 100343680 [RHOA], 100346856 [RHOA], 100348967 [RHOA], 100356250 [RHOA], 127489660 [RHOA])
PLCG1 --- LCP2; LAT
PLCG1 is linked to PRKCQ and RASGRP1 via Diacylglycerol
PLCG1 -> D-myo-Inositol 1,4,5-trisphosphate
PRKCQ -> MAP3K7
PRKCQ -> CARD11 (phosphorylation)
MAP3K7 -> IKBKB (phosphorylation)
IKBKB phosphorylates NFKBIB/NFKBIA/NFKBIE
NFKBIB/NFKBIA/NFKBIE -+- NFKB1/RELA
NFKB1/RELA => IL2; IL4; IL5; IL10; IFNG; CSF2; TNF; CDK4
Calcium cation -> PPP3CA group (PPP3CA, PPP3CB, PPP3CC, PPP3R2)
PPP3CA group -> NFATC2/NFATC1/NFATC3 (dephosphorylation)
PTPN6/PTPN11 --- PDCD1; CTLA4
PTPN6/PTPN11 -| ZAP70; CD247; PIK3CA group (PIK3CA, PIK3CB, PIK3CD, PIK3R3, PIK3R1) (dephosphorylation)
PDCD1 -> PPP2CA group (PPP2CA, PPP2CB, PPP2R1A, PPP2R1B, PPP2R2B, PPP2R2A, PPP2R2C, PPP2R2D, PPP2R3A, PPP2R3B, PPP2R3C, PPP2R5B, PPP2R5C, PPP2R5E, PPP2R5D, PPP2R5A)
PPP2CA group -| AKT2/AKT3/AKT1 (dephosphorylation)
AKT2/AKT3/AKT1 -| GSK3B (phosphorylation)
AKT2/AKT3/AKT1 -> MAP3K8 (phosphorylation)
MAP3K8 -> MAP3K14 (phosphorylation)
MAP3K14 -> the complex of IKBKB + IKBKG + CHUK (phosphorylation)
GSK3B -| NFATC2/NFATC1/NFATC3 (phosphorylation)
PIK3CA group is linked to AKT2/AKT3/AKT1 via Phosphatidylinositol-3,4,5-trisphosphate
PIK3CA group is linked to PDPK1 (relation type not given)
PDPK1 -> AKT2/AKT3/AKT1 (phosphorylation)
BCL10 --- MAP3K7
the complex of MALT1 + BCL10 + CARD11 -> IKBKG (ubiquitination)
MAP2K7 -> MAP3K7; MAPK10/MAPK9/MAPK8 (phosphorylation)
MAPK10/MAPK9/MAPK8 -> FOS/JUN (phosphorylation)
ICOS -> CD40LG; PIK3CA group
CD28 -> GRB2; PIK3CA group

Genes:
IFNG (100008602): interferon gamma [K04687]
CD3E (100008616): T-cell surface glycoprotein CD3 epsilon chain precursor [K06451]
CD247 (100008617): T-cell surface glycoprotein CD3 zeta chain precursor [K06453]
IL10 (100008701): interleukin 10 [K05443]
JUN (100008856): Jun proto-oncogene, AP-1 transcription factor subunit [K04448]
NFATC3 (100008859): nuclear factor of activated T-cells 3 [K17333]
CDC42 (100008965): cell division cycle 42 [K04393]
CD28 (100008998): T-cell-specific surface glycoprotein CD28 precursor [K06470]
CDK4 (100009039): cyclin dependent kinase 4 [K02089; EC 2.7.11.22]
TNF (100009088): tumor necrosis factor [K03156]
PPP2R2B (100009139): protein phosphatase 2 regulatory subunit Bbeta [K04354]
CD4 (100009152): CD4 molecule [K06454]
PPP2R5B (100009215): protein phosphatase 2 regulatory subunit B'beta [K11584]
PPP2R5C (100009216): protein phosphatase 2 regulatory subunit B'gamma [K11584]
PPP2CA (100009252): protein phosphatase 2 catalytic subunit alpha [K04382; EC 3.1.3.16]
PPP2CB (100009300): protein phosphatase 2 catalytic subunit beta [K04382; EC 3.1.3.16]
MAP2K1 (100009316): mitogen-activated protein kinase kinase 1 [K04368; EC 2.7.12.2]
CTLA4 (100009412): cytotoxic T-lymphocyte protein 4 precursor [K06538]
PPP3CA (100009423): protein phosphatase 3 catalytic subunit alpha [K04348; EC 3.1.3.16]
PPP2R5E (100009434): protein phosphatase 2 regulatory subunit B'epsilon [K11584]
PPP3CB (100009487): protein phosphatase 3 catalytic subunit beta [K04348; EC 3.1.3.16]
PPP2R5D (100009533): protein phosphatase 2 regulatory subunit B'delta [K11584]
PAK2 (100009535): p21 (RAC1) activated kinase 2 [K04410; EC 2.7.11.1]
IL4 (100302454): interleukin 4 [K05430]
IL2 (100302458): interleukin 2 [K05429]
PPP2R2A (100328616): protein phosphatase 2 regulatory subunit Balpha [K04354]
PPP2R2C (100328617): protein phosphatase 2, regulatory subunit B, gamma [K04354]
CSF2 (100328720): colony stimulating factor 2 [K05427]
IKBKG (100328905): inhibitor of nuclear factor kappa [K07210]
PIK3CA (100337822): phosphatidylinositol-4,5-bisphosphate 3-kinase catalytic subunit alpha [K00922; EC 2.7.1.153]
MAPK10 (100337999): mitogen-activated protein kinase 10 [K04440; EC 2.7.11.24]
FOS (100338345): Fos proto-oncogene, AP-1 transcription factor subunit [K04379]
DLG1 (100339253): discs large MAGUK scaffold protein 1 [K12076]
LCP2 (100339465): lymphocyte cytosolic protein 2 [K07361]
PTPN11 (100339517): protein tyrosine phosphatase, non-receptor type 11 [K07293; EC 3.1.3.48]
100339529: T-cell surface glycoprotein CD3 epsilon chain [K06451]
FYN (100339741): FYN proto-oncogene, Src family tyrosine kinase [K05703; EC 2.7.10.2]
MALT1 (100340322): MALT1 paracaspase [K07369; EC 3.4.22.-]
RHOA (100340661): ras homolog family member [K04513]
PAK5 (100340742): p21 (RAC1) activated kinase 5 [K05736; EC 2.7.11.1]
VAV3 (100341627): vav guanine nucleotide exchange factor 3 [K05730]
MAPK14 (100341695): mitogen-activated protein kinase 14 [K04441; EC 2.7.11.24]
TEC (100341923): tyrosine-protein kinase Tec isoform X1 [K07364; EC 2.7.10.2]
PAK4 (100341934): p21 (RAC1) activated kinase 4 [K05734; EC 2.7.11.1]
ZAP70 (100342021): tyrosine-protein kinase ZAP-70 [K07360; EC 2.7.10.2]
GRB2 (100342500): growth factor receptor bound protein 2 [K04364]
MAPK9 (100342664): mitogen-activated protein kinase 9 [K04440; EC 2.7.11.24]
AKT2 (100342852): AKT serine/threonine kinase 2 [K04456; EC 2.7.11.1]
100343368: transforming protein RhoA-like [K04513]
MAP3K7 (100343571): mitogen-activated protein kinase kinase kinase 7 [K04427; EC 2.7.11.25]
100343680: transforming protein RhoA-like [K04513]
PDCD1 (100343779): programmed cell death protein 1 isoform X1 [K06744]
MAPK13 (100344161): mitogen-activated protein kinase 13 [K04441; EC 2.7.11.24]
NRAS (100344241): neuroblastoma RAS viral oncogene homolog [K07828]
100344482: cell division control protein 42 homolog [K04393]
PPP3R2 (100344533): protein phosphatase 3 regulatory subunit B, beta [K06268]
PIK3CB (100345181): phosphatidylinositol-4,5-bisphosphate 3-kinase catalytic subunit beta [K00922; EC 2.7.1.153]
PIK3R3 (100345250): phosphatidylinositol 3-kinase regulatory subunit gamma [K02649]
SOS2 (100346391): SOS Ras/Rho guanine nucleotide exchange factor 2 [K03099]
100346856: transforming protein RhoA-like [K04513]
MAPK8 (100346929): mitogen-activated protein kinase 8 [K04440; EC 2.7.11.24]
PPP2R5A (100346997): protein phosphatase 2 regulatory subunit B'alpha [K11584]
PAK3 (100347273): p21 (RAC1) activated kinase 3 [K05733; EC 2.7.11.1]
MAPK1 (100347345): mitogen-activated protein kinase 1 [K04371; EC 2.7.11.24]
RAF1 (100347407): Raf-1 proto-oncogene, serine/threonine kinase [K04366; EC 2.7.11.1]
KRAS (100347487): KRAS proto-oncogene, GTPase [K07827]
PDPK1 (100347954): 3-phosphoinositide dependent protein kinase 1 [K06276; EC 2.7.11.1]
PPP2R2D (100348286): serine/threonine-protein phosphatase 2A 55 kDa regulatory subunit [K04354]
MAPK3 (100348561): mitogen-activated protein kinase 3 [K04371; EC 2.7.11.24]
PTPN6 (100348648): protein tyrosine phosphatase, non-receptor type 6 [K05697; EC 3.1.3.48]
PIK3CD (100348663): phosphatidylinositol-4,5-bisphosphate 3-kinase catalytic subunit delta [K00922; EC 2.7.1.153]
GSK3B (100348842): glycogen synthase kinase 3 beta [K03083; EC 2.7.11.26]
PAK6 (100348921): p21 (RAC1) activated kinase 6 [K05735; EC 2.7.11.1]
100348967: transforming protein RhoA-like [K04513]
LCK (100349102): LCK proto-oncogene, Src family tyrosine kinase [K05856; EC 2.7.10.2]
NFKB1 (100349426): nuclear factor kappa [K02580]
PLCG1 (100349958): phospholipase [K01116; EC 3.1.4.11]
LAT (100350076): linker for activation of T-cells [K07362]
MAPK12 (100350614): mitogen-activated protein kinase 12 [K04441; EC 2.7.11.24]
MAP3K14 (100351032): mitogen-activated protein kinase kinase kinase 14 [K04466; EC 2.7.11.25]
ITK (100351986): tyrosine-protein kinase ITK/TSK [K07363; EC 2.7.10.2]
PAK1 (100352056): p21 (RAC1) activated kinase 1 [K04409; EC 2.7.11.1]
ICOS (100352250): inducible T-cell costimulator [K06713]
NFATC1 (100352378): nuclear factor of activated T-cells 1 [K04446]
CD3G (100352809): T-cell surface glycoprotein CD3 gamma chain isoform X1 [K06452]
PPP2R3A (100353545): protein phosphatase 2 regulatory subunit B''alpha [K11583]
AKT3 (100353706): AKT serine/threonine kinase 3 [K04456; EC 2.7.11.1]
NCK2 (100353755): NCK adaptor protein 2 [K19862]
NFATC2 (100353824): nuclear factor of activated T-cells 2 [K17332]
CARD11 (100354145): caspase recruitment domain family member 11 [K07367]
PPP2R1A (100355092): protein phosphatase 2 scaffold subunit Aalpha [K03456]
PPP2R3B (100355159): protein phosphatase 2 regulatory subunit B''beta [K11583]
100355340: T-cell surface glycoprotein CD3 gamma chain isoform X1 [K06452]
CBLB (100355469): Cbl proto-oncogene [K22517; EC 2.3.2.27]
MAP3K8 (100355566): mitogen-activated protein kinase kinase kinase 8 [K04415; EC 2.7.11.25]
PPP2R1B (100355758): protein phosphatase 2 scaffold subunit Abeta [K03456]
CD8B (100355767): T-cell surface glycoprotein CD8 beta chain [K06459]
BCL10 (100355876): B-cell CLL/lymphoma 10 [K07368]
CHUK (100355888): conserved helix-loop-helix ubiquitous kinase [K04467; EC 2.7.11.10]
CD3D (100356153): T-cell surface glycoprotein CD3 delta chain isoform X1 [K06450]
PPP3CC (100356245): protein phosphatase 3 catalytic subunit gamma [K04348; EC 3.1.3.16]
100356250: transforming protein RhoA-like [K04513]
CD8A (100356269): T-cell surface glycoprotein CD8 alpha chain [K06458]
IKBKB (100356401): inhibitor of nuclear factor kappa [K07209; EC 2.7.11.10]
PPP2R3C (100356580): protein phosphatase 2 regulatory subunit B''gamma [K11583]
SOS1 (100356615): SOS Ras/Rac guanine nucleotide exchange factor 1 [K03099]
NFKBIA (100357341): NFKB inhibitor alpha [K04734]
PIK3R1 (100357841): phosphoinositide-3-kinase regulatory subunit 1 [K02649]
IL5 (100358075): interleukin 5 [K05428]
CD40LG (100358388): CD40 ligand [K03161]
NCK1 (100358703): NCK adaptor protein 1 [K07365]
PTPRC (100358807): receptor-type tyrosine-protein phosphatase C isoform X1 [K06478; EC 3.1.3.48]
NFKBIE (100359054): NF-kappa-B inhibitor epsilon [K05872]
NFKBIB (100359283): NF-kappa-B inhibitor beta isoform X2 [K02581]
RASGRP1 (100359319): RAS guanyl releasing protein 1 [K04350]
MAP2K7 (103345313): mitogen-activated protein kinase kinase 7 [K04431; EC 2.7.12.2]
MAPK11 (103346035): mitogen-activated protein kinase 11 [K04441; EC 2.7.11.24]
PRKCQ (103350889): protein kinase [K18052; EC 2.7.11.13]
GRAP2 (103352473): GRB2-related adapter protein 2 isoform X1 [K07366]
108178285: T cell receptor alpha chain V region [K10784]
RELA (127485184): transcription factor p65 isoform X1 [K04735]
AKT1 (127486116): RAC-alpha serine/threonine-protein kinase isoform X1 [K04456; EC 2.7.11.1]
HRAS (127486605): GTPase HRas isoform X1 [K02833]
127489236: GTPase KRas-like [K07827]
127489461: LOW QUALITY PROTEIN: dual specificity mitogen-activated protein kinase kinase 1-like [K04368; EC 2.7.12.2]
127489660: transforming protein RhoA-like [K04513]

Compounds on the reference map, across all species:
Calcium cation; Diacylglycerol; D-myo-Inositol 1,4,5-trisphosphate; Phosphatidylinositol-3,4,5-trisphosphate

Related pathways:
MAPK signaling pathway; Calcium signaling pathway; NF-kappa B signaling pathway; Ubiquitin mediated proteolysis; PI3K-Akt signaling pathway; Cell adhesion molecule (CAM) interaction; Regulation of actin cytoskeleton

References:
Chen L. Co-inhibitory molecules of the B7-CD28 family in the control of T-cell immunity. Nat Rev Immunol 4:336-47 (2004) doi:10.1038/nri1349
Macian F. NFAT proteins: key regulators of T-cell development and function. Nat Rev Immunol 5:472-84 (2005) doi:10.1038/nri1632
Berg LJ et al. Tec family kinases in T lymphocyte development and function. Annu Rev Immunol 23:549-600 (2005) doi:10.1146/annurev.immunol.22.012703.104743
Huang Y and Wange RL. T cell receptor signaling: beyond complex complexes. J Biol Chem 279:28827-30 (2004) doi:10.1074/jbc.R400012200
Schmitz ML et al. NF-kappaB activation pathways induced by T cell costimulation. FASEB J 17:2187-93 (2003) doi:10.1096/fj.02-1100rev
Alegre ML et al. T-cell regulation by CD28 and CTLA-4. Nat Rev Immunol 1:220-8 (2001) doi:10.1038/35105024
Horejsi V et al. Transmembrane adaptor proteins: organizers of immunoreceptor signalling. Nat Rev Immunol 4:603-16 (2004) doi:10.1038/nri1414
Baniyash M. TCR zeta-chain downregulation: curtailing an excessive inflammatory immune response. Nat Rev Immunol 4:675-87 (2004) doi:10.1038/nri1434
Sechi AS and Wehland J. Interplay between TCR signalling and actin cytoskeleton dynamics. Trends Immunol 25:257-65 (2004) doi:10.1016/j.it.2004.03.003
Okkenhaug K and Vanhaesebroeck B. PI3K in lymphocyte development, differentiation and activation. Nat Rev Immunol 3:317-30 (2003) doi:10.1038/nri1056
Palacios EH and Weiss A. Function of the Src-family kinases, Lck and Fyn, in T-cell development and activation. Oncogene 23:7990-8000 (2004) doi:10.1038/sj.onc.1208074
Kane LP et al. It's all Rel-ative: NF-kappaB and CD28 costimulation of T-cell activation. Trends Immunol 23:413-20 (2002) doi:10.1016/S1471-4906(02)02264-0
Acuto O and Michel F. CD28-mediated co-stimulation: a quantitative support for TCR signalling. Nat Rev Immunol 3:939-51 (2003) doi:10.1038/nri1248
Finkelstein LD and Schwartzberg PL. Tec kinases: shaping T-cell activation through actin. Trends Cell Biol 14:443-51 (2004) doi:10.1016/j.tcb.2003.07.001
Duan L et al. The Cbl family and other ubiquitin ligases: destructive forces in control of antigen receptor signaling. Immunity 21:7-17 (2004) doi:10.1016/j.immuni.2004.06.012
Schrum AG et al. Surface T-cell antigen receptor expression and availability for long-term antigenic signaling. Immunol Rev 196:7-24 (2003) doi:10.1046/j.1600-065X.2003.00083.x
Smith-Garvin JE et al. T cell activation. Annu Rev Immunol 27:591-619 (2009) doi:10.1146/annurev.immunol.021908.132706
Diehn M et al. Genomic expression programs and the integration of the CD28 costimulatory signal in T cell activation. Proc Natl Acad Sci U S A 99:11796-801 (2002) doi:10.1073/pnas.092284399
Blonska M and Lin X. CARMA1-mediated NF-kappaB and JNK activation in lymphocytes. Immunol Rev 228:199-211 (2009) doi:10.1111/j.1600-065X.2008.00749.x
Rebeaud F et al. Dlgh1 and Carma1 MAGUK proteins contribute to signal specificity downstream of TCR activation. Trends Immunol 28:196-200 (2007) doi:10.1016/j.it.2007.03.004
Ashwell JD. The many paths to p38 mitogen-activated protein kinase activation in the immune system. Nat Rev Immunol 6:532-40 (2006) doi:10.1038/nri1865
Round JL et al. Scaffold protein Dlgh1 coordinates alternative p38 kinase activation, directing T cell receptor signals toward NFAT but not NF-kappaB transcription factors. Nat Immunol 8:154-61 (2007) doi:10.1038/ni1422
